Amino acid metabolism > biosynthesis > aspartate family > aspartate-derived amino acids > lysine > diaminopimelate epimerase
Brachypodium distachyon, MapMan bin assignment (PLAZA 5.0)

Identifier: 4.1.2.2.3.4
Parent bin: Amino acid metabolism > biosynthesis > aspartate family > aspartate-derived amino acids > lysine

Genes assigned to this bin (1):
- LOC100842496 (diaminopimelate epimerase, chloroplastic)
